Organism: Paenibacillus agri. Proteins placed by automatic annotation (unreviewed entries).

Sub-pathway: ppGpp from GTP
Step 1 of 2: GTP diphosphokinase (EC 2.7.6.5). Genes: HPT30_05825 (A0A850EMU4)
  GTP + ATP = guanosine 3'-diphosphate 5'-triphosphate + AMP [RHEA:22088]

Not placed at a step:
Other members. Genes: HPT30_27510 (A0A850ESD4), HPT30_15465 (A0A850ESH8), HPT30_26980 (A0A850EVR3)

Pathway: ppGpp biosynthesis (purine metabolism) in Paenibacillus agri.
